Organism: Kitasatospora setae KM-6054, genome GCF_000269985.1 (Actinomycetota); 7 of 7 orthologous groups of one pathway present.

- SsuD, Pyrimidine monooxygenase RutA (COG2141; EC 1.14.99.46): KSE_RS00345 (WP_014133245.1, 324 aa), KSE_RS01180 (WP_014133415.1, 338 aa), KSE_RS02225 (WP_014133627.1, 343 aa), KSE_RS02775 (WP_014133743.1, 320 aa), KSE_RS03280 (WP_014133844.1, 378 aa), KSE_RS03295 (WP_014133847.1, 366 aa), KSE_RS03600 (WP_014133909.1, 476 aa), KSE_RS03605 (WP_014133910.1, 402 aa), KSE_RS04385 (WP_014134065.1, 319 aa), KSE_RS04995 (WP_014134183.1, 339 aa), KSE_RS06390 (WP_231873130.1, 396 aa), KSE_RS06595 (WP_014134508.1, 381 aa), KSE_RS07290 (WP_014134640.1, 448 aa), KSE_RS13400 (WP_014135848.1, 326 aa), KSE_RS13590 (WP_014135887.1, 284 aa), KSE_RS13720 (WP_014135911.1, 377 aa), KSE_RS19935 (WP_014137141.1, 295 aa), KSE_RS24560 (WP_014138055.1, 382 aa), KSE_RS24825 (WP_033259724.1, 369 aa), KSE_RS29655 (WP_014139058.1, 338 aa), KSE_RS30320 (WP_014139191.1, 364 aa), KSE_RS31125 (WP_014139351.1, 356 aa), KSE_RS32425 (WP_014139614.1, 381 aa), KSE_RS32760 (WP_014139681.1, 348 aa), KSE_RS34705 (WP_014140065.1, 464 aa), KSE_RS34710 (WP_051055546.1, 427 aa), KSE_RS34720 (WP_014140068.1, 367 aa), KSE_RS44525 (WP_033260256.1, 318 aa)
- PncA, Ureidoacrylate amidohydrolase (COG1335; EC 3.5.1.110): KSE_RS00825 (WP_106437824.1, 203 aa), KSE_RS05300 (WP_014134244.1, 194 aa), KSE_RS13950 (WP_014135957.1, 196 aa), KSE_RS29790 (WP_014139085.1, 247 aa)
- RidA, Enamine deaminase RidA (COG0251; EC 3.5.99.10): KSE_RS01070 (WP_014133393.1, 133 aa), KSE_RS10145 (WP_014135205.1, 156 aa), KSE_RS17950 (WP_014136748.1, 154 aa), KSE_RS27710 (WP_051055398.1, 134 aa), KSE_RS32060 (WP_014139542.1, 136 aa)
- NfnB, Malonic semialdehyde reductase (COG0778; EC 1.1.1.298): KSE_RS07200 (WP_081539340.1, 1188 aa), KSE_RS09360 (WP_014135048.1, 225 aa), KSE_RS14530 (WP_014136069.1, 437 aa), KSE_RS22510 (WP_014137648.1, 508 aa), KSE_RS23615 (WP_014137864.1, 197 aa), KSE_RS27490 (WP_014138627.1, 215 aa)
- YdfG, 3-hydroxy acid dehydrogenase (COG4221; 1.1.1.298;EC 1.1.1.381): KSE_RS08360 (WP_014134847.1, 256 aa), KSE_RS11435 (WP_106437644.1, 250 aa), KSE_RS14335 (WP_014136033.1, 250 aa), KSE_RS14985 (WP_033258499.1, 247 aa), KSE_RS18065 (WP_014136771.1, 252 aa)
- RutF, NADH-flavin reductase (COG1853; EC 1.5.1.42): KSE_RS03290 (WP_014133846.1, 171 aa), KSE_RS03545 (WP_014133898.1, 198 aa), KSE_RS04370 (WP_014134062.1, 187 aa), KSE_RS07295 (WP_014134641.1, 186 aa), KSE_RS13465 (WP_014135861.1, 191 aa), KSE_RS21670 (WP_014137478.1, 183 aa)
- UraA, Xanthine/uracil permease (COG2233): KSE_RS06360 (WP_014134460.1, 461 aa), KSE_RS31315 (WP_014139390.1, 468 aa)

Pathway or system: Pyrimidine degradation.
